Pentose phosphate pathway - Natranaerobius thermophilus
KEGG pathway nth00030
Organism: Natranaerobius thermophilus (Prokaryotes > Bacteria > Clostridia > Natranaerobius)
The steps and any description are KEGG's general ones. This genome's genes are matched to them by orthology.
Class: Metabolism > Carbohydrate metabolism

The pentose phosphate pathway is a process of glucose turnover that produces NADPH as reducing equivalents and pentoses as essential parts of nucleotides. There are two different phases in the pathway. One is irreversible oxidative phase in which glucose-6P is converted to ribulose-5P by oxidative decarboxylation, and NADPH is generated. The other is reversible non-oxidative phase in which phosphorylated sugars are interconverted to generate xylulose-5P, ribulose-5P, and ribose-5P. Phosphoribosyl pyrophosphate (PRPP) formed from ribose-5P is an activated compound used in the biosynthesis of histidine and purine/pyrimidine nucleotides. This pathway map also shows the Entner-Doudoroff pathway where 6-P-gluconate is dehydrated and then cleaved into pyruvate and glyceraldehyde-3P.

## Pentose phosphate pathway, non-oxidative phase, fructose-6P => ribose-5P (module M00007, complete in this genome)
Step 1: D-Fructose 6-phosphate + D-Glyceraldehyde 3-phosphate <=> D-Erythrose 4-phosphate + D-Xylulose 5-phosphate (R01067, EC 2.2.1.1). Catalysed by transketolase: Nther_2213, Nther_2214.
Step 2: D-Erythrose 4-phosphate + D-Fructose 6-phosphate <=> Sedoheptulose 7-phosphate + D-Glyceraldehyde 3-phosphate. Sedoheptulose 7-phosphate + D-Glyceraldehyde 3-phosphate <=> D-Erythrose 4-phosphate + D-Fructose 6-phosphate (R08575, EC 2.2.1.2). Catalysed by transaldolase: Nther_2877.
Step 3: Sedoheptulose 7-phosphate + D-Glyceraldehyde 3-phosphate <=> D-Ribose 5-phosphate + D-Xylulose 5-phosphate (R01641, EC 2.2.1.1). Catalysed by transketolase: Nther_2213, Nther_2214.
Step 4: D-Xylulose 5-phosphate <=> D-Ribulose 5-phosphate. D-Ribulose 5-phosphate <=> D-Xylulose 5-phosphate (R01529, EC 5.1.3.1). Catalysed by ribulose-phosphate 3-epimerase: Nther_1342.
Step 5: D-Ribulose 5-phosphate <=> D-Ribose 5-phosphate. D-Ribose 5-phosphate <=> D-Ribulose 5-phosphate (R01056, EC 5.3.1.6). Catalysed by ribose 5-phosphate isomerase B: Nther_2859.

## Pentose phosphate pathway (Pentose phosphate cycle) (module M00004, partly present)
Step 1: beta-D-Glucose 6-phosphate => D-Glucono-1,5-lactone 6-phosphate. Reaction R02736 or R10907. No gene is listed for this step.
Step 2: D-Glucono-1,5-lactone 6-phosphate => 6-Phospho-D-gluconate. Reaction R02035. No gene is listed for this step.
Step 3: 6-Phospho-D-gluconate => D-Ribulose 5-phosphate. Reaction R01528 or R10221. No gene is listed for this step.
Step 4: D-Ribulose 5-phosphate <=> D-Xylulose 5-phosphate. Reaction R01529 (Nther_1342), as in step 4 of module M00007.
Step 5: From the product of step 3: D-Ribulose 5-phosphate <=> D-Ribose 5-phosphate. Reaction R01056 (Nther_2859), as in step 5 of module M00007.
Step 6: D-Ribose 5-phosphate + D-Xylulose 5-phosphate <=> Sedoheptulose 7-phosphate + D-Glyceraldehyde 3-phosphate. Reaction R01641 (Nther_2213, Nther_2214), as in step 3 of module M00007.
Step 7: Sedoheptulose 7-phosphate + D-Glyceraldehyde 3-phosphate <=> D-Erythrose 4-phosphate + D-Fructose 6-phosphate. Reaction R08575 (Nther_2877), as in step 2 of module M00007.
Step 8: D-Erythrose 4-phosphate + D-Xylulose 5-phosphate <=> D-Fructose 6-phosphate + D-Glyceraldehyde 3-phosphate. Reaction R01067 (Nther_2213, Nther_2214), as in step 1 of module M00007.
Step 9: D-Fructose 6-phosphate <=> alpha-D-Glucose 6-phosphate. alpha-D-Glucose 6-phosphate <=> D-Fructose 6-phosphate (R13199, EC 5.3.1.9). Catalysed by glucose-6-phosphate isomerase: Nther_2003.
Step 10: alpha-D-Glucose 6-phosphate <=> beta-D-Glucose 6-phosphate (R02739, EC 5.3.1.9). Catalysed by glucose-6-phosphate isomerase: Nther_2003.

## Formaldehyde assimilation, ribulose monophosphate pathway (module M00345, partly present)
Step 1: D-Ribulose 5-phosphate + Formaldehyde <=> D-arabino-Hex-3-ulose 6-phosphate. Reaction R05338. No gene is listed for this step.
Step 2: D-arabino-Hex-3-ulose 6-phosphate <=> D-Fructose 6-phosphate. Reaction R05339. No gene is listed for this step.
Step 3: D-Fructose 6-phosphate => D-Fructose 1,6-bisphosphate. ATP + D-Fructose 6-phosphate <=> ADP + D-Fructose 1,6-bisphosphate (R00756, EC 2.7.1.11). Catalysed by 6-phosphofructokinase 1: Nther_2004.
Step 4: D-Fructose 1,6-bisphosphate <=> D-Glyceraldehyde 3-phosphate. D-Fructose 1,6-bisphosphate <=> Glycerone phosphate + D-Glyceraldehyde 3-phosphate (R01068, EC 4.1.2.13). Catalysed by fructose 1,6-bisphosphate aldolase/phosphatase: Nther_2722; fructose-bisphosphate aldolase, class II: Nther_2878.

## Further reactions
* D-Ribose 5-phosphate <=> 5-Phospho-alpha-D-ribose 1-diphosphate. ATP + D-Ribose 5-phosphate <=> AMP + 5-Phospho-alpha-D-ribose 1-diphosphate (R01049, EC 2.7.6.1). Catalysed by ribose-phosphate pyrophosphokinase: Nther_0061.
* D-Glyceraldehyde => D-Glycerate. D-Glyceraldehyde + H2O + Oxidized ferredoxin <=> D-Glycerate + H+ + Reduced ferredoxin (R08571, EC 1.2.7.5). Catalysed by aldehyde:ferredoxin oxidoreductase: Nther_0827, Nther_1832, Nther_2055, Nther_2339.
* D-Fructose 1,6-bisphosphate => D-Fructose 6-phosphate. D-Fructose 1,6-bisphosphate + H2O <=> D-Fructose 6-phosphate + Orthophosphate (R00762, EC 3.1.3.11). Catalysed by fructose 1,6-bisphosphate aldolase/phosphatase: Nther_2722; fructose-1,6-bisphosphatase II: Nther_2876.
* alpha-D-Glucose 6-phosphate <=> beta-D-Fructose 6-phosphate (R02740, EC 5.3.1.9). Catalysed by glucose-6-phosphate isomerase: Nther_2003.
* D-Ribose <=> D-Ribose 5-phosphate. ATP + D-Ribose <=> ADP + D-Ribose 5-phosphate (R01051, EC 2.7.1.15). Catalysed by ribokinase: Nther_2689.
* alpha-D-Ribose 1-phosphate <=> D-Ribose 5-phosphate (R01057, EC 5.4.2.7). Catalysed by phosphopentomutase: Nther_1667.
* 2-Deoxy-D-ribose 1-phosphate <=> 2-Deoxy-D-ribose 5-phosphate (R02749, EC 5.4.2.7). Catalysed by phosphopentomutase: Nther_1667.
* 2-Deoxy-D-ribose 5-phosphate <=> D-Glyceraldehyde 3-phosphate. 2-Deoxy-D-ribose 5-phosphate <=> D-Glyceraldehyde 3-phosphate + Acetaldehyde (R01066, EC 4.1.2.4). Catalysed by deoxyribose-phosphate aldolase: Nther_1597.
* Deoxyribose <=> 2-Deoxy-D-ribose 5-phosphate. 2-Deoxy-D-ribose 5-phosphate + ADP <=> Deoxyribose + ATP (R02750, EC 2.7.1.15). Catalysed by ribokinase: Nther_2689.

## Modules complete in this genome
* PRPP biosynthesis, ribose-5P => PRPP (M00005)
* Pentose phosphate pathway, non-oxidative phase, fructose-6P => ribose-5P (M00007)
